Organism: Xylanimonas oleitrophica. Proteins placed by automatic annotation (unreviewed entries).

Member: glycerol-3-phosphate dehydrogenase [NAD(P)(+)] (EC 1.1.1.94); glycerol-3-phosphate dehydrogenase (NAD(+)) (EC 1.1.1.8). Genes: gpsA (DNL40_12705, A0A2W5Y3D4)
  sn-glycerol 3-phosphate + NAD(+) = dihydroxyacetone phosphate + NADH + H(+) [RHEA:11092]
  sn-glycerol 3-phosphate + NADP(+) = dihydroxyacetone phosphate + NADPH + H(+) [RHEA:11096]

Pathway: glycerophospholipid metabolism (membrane lipid metabolism) in Xylanimonas oleitrophica.
